NAD(+) biosynthesis in Methylotenera versatilis 301

Class: Cofactor biosynthesis. Proteins placed by automatic annotation (unreviewed entries).

Sub-pathway: iminoaspartate from L-aspartate (oxidase route)
Step 1 of 1: L-aspartate oxidase (EC 1.4.3.16). Genes: M301_1957 (D7DJW8)
  L-aspartate + O2 = iminosuccinate + H2O2 [RHEA:25876]

Sub-pathway: quinolinate from iminoaspartate
Step 1 of 1: quinolinate synthase (EC 2.5.1.72). Genes: nadA (M301_2627, D7DNI3)
  iminosuccinate + dihydroxyacetone phosphate = quinolinate + phosphate + 2 H2O + H(+) [RHEA:25888]

Sub-pathway: nicotinate D-ribonucleotide from quinolinate
Step 1 of 1: nicotinate-nucleotide diphosphorylase (carboxylating) (EC 2.4.2.19). Genes: M301_0633 (D7DN78)
  nicotinate beta-D-ribonucleotide + CO2 + diphosphate = quinolinate + 5-phospho-alpha-D-ribose 1-diphosphate + 2 H(+) [RHEA:12733]

Sub-pathway: deamido-NAD(+) from nicotinate D-ribonucleotide
Step 1 of 1: nicotinate-nucleotide adenylyltransferase (EC 2.7.7.18). Genes: nadD (M301_0585, D7DN30)
  nicotinate beta-D-ribonucleotide + ATP + H(+) = deamido-NAD(+) + diphosphate [RHEA:22860]

Sub-pathway: NAD(+) from deamido-NAD(+) (L-Gln route)
Step 1 of 1: NAD(+) synthase (glutamine-hydrolyzing) (EC 6.3.5.1). Genes: nadE (M301_0801, D7DPE1)
  deamido-NAD(+) + L-glutamine + ATP + H2O = L-glutamate + AMP + diphosphate + NAD(+) + H(+) [RHEA:24384]
